guanosine deoxyribonucleotides de novo biosynthesis I

Organism: Vitis vinifera
Source: GrapeCyc enzyme list, placed on PMN pathways by enzyme name (computationally predicted pathway/genome database)

Reactions in order:
1. GDP + a reduced thioredoxin => dGDP + an oxidized thioredoxin + H2O (EC 1.17.4.1; GDPREDUCT-RXN)
   enzyme: ribonucleoside-diphosphate reductase, encoded by Vitvi07g01875, Vitvi07g02696, Vitvi07g04743, Vitvi00g04008, Vitvi05g00412, Vitvi06g04249, Vitvi06g04250, Vitvi14g01542
2. ATP + dGDP => ADP + dGTP (EC 2.7.4.6; DGDPKIN-RXN)
   no enzyme is linked to this step in the database

Genes (8): Vitvi07g01875, Vitvi07g02696, Vitvi07g04743, Vitvi00g04008, Vitvi05g00412, Vitvi06g04249, Vitvi06g04250, Vitvi14g01542

Identifier: PWY-7226
Pathway class: Guanosine Deoxyribonucleotide De Novo Biosynthesis
Part of: superpathway of purine nucleotides de novo biosynthesis I; superpathway of guanosine nucleotides de novo biosynthesis I
Linked pathways: GDP -> guanosine ribonucleotides de novo biosynthesis
Evidence in the reference record: experimental

Summary (from the reference record of this pathway):
Once the ribonucleoside GDP is formed (see guanosine ribonucleotides de novo biosynthesis), it can be reduced to the deoxy form dGDP by the enzyme ribonucleoside diphosphate reductase. This enzyme can only accept ribonucleoside diphosphates, and are inacative with the mono- or triphosphate forms. dGDP is phosphorylated to the DNA precursor dGTP by the broad-substrate range nucleoside diphosphate kinase. This pathway is universal, and is found in archaea, bacteria, plants, fungi and animals.
